A KEGG organism pathway
Organism: Propionibacterium acidifaciens (Prokaryotes > Bacteria > Actinomycetota > Propionibacterium)
Genes are placed on KEGG's reference pathway by orthology. The organism may not use every step.

Reaction sequence 1:
1) GDP-mannose => GDP-4-dehydro-6-deoxy-D-mannose. GDP-mannose <=> GDP-4-dehydro-6-deoxy-D-mannose + H2O (R00888, EC 4.2.1.47). Catalysed by GDPmannose 4,6-dehydratase: gmd (EGX94_11125).
2) GDP-4-dehydro-6-deoxy-D-mannose => GDP-L-fucose. GDP-L-fucose + NADP+ <=> GDP-4-dehydro-6-deoxy-D-mannose + NADPH + H+ (R05692, EC 1.1.1.271). Catalysed by GDP-L-fucose synthase: EGX94_11120.

Reaction sequence 2 (genes listed for only part of it):
1) D-Fructose 6-phosphate <=> D-Mannose 6-phosphate. D-Mannose 6-phosphate <=> D-Fructose 6-phosphate (R00772, EC 5.3.1.8). Catalysed by mannose-6-phosphate isomerase: manA (EGX94_04250).
2) D-Mannose 6-phosphate <=> D-Mannose 1-phosphate. Reaction R01818. No gene is listed for this step.
3) D-Mannose 1-phosphate => GDP-mannose. GTP + D-Mannose 1-phosphate <=> Diphosphate + GDP-mannose (R00885, EC 2.7.7.13). Catalysed by mannose-1-phosphate guanylyltransferase: EGX94_10795.

Further reactions:
  D-Fructose => D-Fructose 6-phosphate. ATP + D-Fructose <=> ADP + D-Fructose 6-phosphate (R00760, EC 2.7.1.4). Catalysed by fructokinase: EGX94_07950.
  D-Fructose 6-phosphate => D-Fructose 1,6-bisphosphate. ATP + D-Fructose 6-phosphate <=> ADP + D-Fructose 1,6-bisphosphate (R00756, EC 2.7.1.11). Catalysed by 6-phosphofructokinase 1: EGX94_06655; 6-phosphofructokinase 2: EGX94_05050; ATP-dependent phosphofructokinase / diphosphate-dependent phosphofructokinase: EGX94_11460.
  D-Fructose 6-phosphate <=> D-Fructose 1,6-bisphosphate. Diphosphate + D-Fructose 6-phosphate <=> Orthophosphate + D-Fructose 1,6-bisphosphate (R00764, EC 2.7.1.90). Catalysed by diphosphate-dependent phosphofructokinase: EGX94_12200; ATP-dependent phosphofructokinase / diphosphate-dependent phosphofructokinase: EGX94_11460.
  D-Fructose 1,6-bisphosphate <=> D-Glyceraldehyde 3-phosphate. D-Fructose 1,6-bisphosphate <=> Glycerone phosphate + D-Glyceraldehyde 3-phosphate (R01068, EC 4.1.2.13). Catalysed by fructose-bisphosphate aldolase, class I: EGX94_06395; fructose-bisphosphate aldolase, class II: EGX94_04620, EGX94_04900, EGX94_05430.
  D-Glyceraldehyde 3-phosphate <=> Glycerone phosphate (R01015, EC 5.3.1.1). Catalysed by triosephosphate isomerase (TIM): EGX94_04615, EGX94_10130.
  D-Fructose 1-phosphate <=> Glycerone phosphate + D-Glyceraldehyde (R02568, EC 4.1.2.13). Catalysed by fructose-bisphosphate aldolase, class I: EGX94_06395; fructose-bisphosphate aldolase, class II: EGX94_04620, EGX94_04900, EGX94_05430.
  D-Fructose => D-Fructose 1-phosphate. Protein N(pi)-phospho-L-histidine + D-Fructose <=> Protein histidine + D-Fructose 1-phosphate (R03232, EC 2.7.1.202). Catalysed by fructose PTS system EIIBC or EIIC component: EGX94_05045.
  L-Rhamnose <=> L-Rhamnulose (R02437, EC 5.3.1.14). Catalysed by L-rhamnose isomerase / sugar isomerase: rhaI (EGX94_03910).
  L-Rhamnulose => L-Rhamnulose 1-phosphate. ATP + L-Rhamnulose <=> ADP + L-Rhamnulose 1-phosphate (R03014, EC 2.7.1.5). Catalysed by rhamnulokinase: EGX94_03905.
  L-Rhamnulose 1-phosphate => (S)-Lactaldehyde + Glycerone phosphate. L-Rhamnulose 1-phosphate <=> Glycerone phosphate + (S)-Lactaldehyde (R02263, EC 4.1.2.19). Catalysed by rhamnulose-1-phosphate aldolase: EGX94_03900.
  D-Sorbitol <=> D-Fructose. D-Sorbitol + NAD+ <=> D-Fructose + NADH + H+ (R00875, EC 1.1.1.14). Catalysed by L-iditol 2-dehydrogenase: EGX94_04470, EGX94_04500, EGX94_05075, EGX94_05440.
  D-Sorbitol => Sorbitol 6-phosphate. Protein N(pi)-phospho-L-histidine + D-Sorbitol <=> Protein histidine + Sorbitol 6-phosphate (R05820, EC 2.7.1.198). Catalysed by glucitol/sorbitol PTS system EIIA component: EGX94_04650, EGX94_04805; glucitol/sorbitol PTS system EIIB component: EGX94_04645, EGX94_04800; glucitol/sorbitol PTS system EIIC component: EGX94_04640, srlA (EGX94_04795).
  Sorbitol 6-phosphate <=> D-Fructose 6-phosphate. Sorbitol 6-phosphate + NAD+ <=> D-Fructose 6-phosphate + NADH + H+ (R07133, EC 1.1.1.140). Catalysed by sorbitol-6-phosphate 2-dehydrogenase: EGX94_04780.
  L-Fuculose 1-phosphate => (S)-Lactaldehyde + Glycerone phosphate. L-Fuculose 1-phosphate <=> Glycerone phosphate + (S)-Lactaldehyde (R02262, EC 4.1.2.17). Catalysed by L-fuculose-phosphate aldolase: EGX94_04460.
  D-Allose 6-phosphate <=> D-Allulose 6-phosphate (R09030, EC 5.3.1.6). Catalysed by ribose 5-phosphate isomerase B: EGX94_08870.

Other genes on the map:
  rpiB (EGX94_06140): ribose 5-phosphate isomerase

The pathway described above: Fructose and mannose metabolism - Propionibacterium acidifaciens
KEGG pathway pacd00051
Class: Metabolism > Carbohydrate metabolism

Modules complete in this genome:
  GDP-L-Fuc biosynthesis, GDP-Man => GDP-L-Fuc (M01016)
